GDP-alpha-D-mannose biosynthesis in Marinobacterium lacunae

Class: Nucleotide-sugar biosynthesis. Proteins placed by automatic annotation (unreviewed entries).

Sub-pathway: GDP-alpha-D-mannose from alpha-D-mannose 1-phosphate (GTP route)
Step 1 of 1: mannose-1-phosphate guanylyltransferase (EC 2.7.7.13). Genes: ADIMK_1465 (A0A081G0B4)
  alpha-D-mannose 1-phosphate + GTP + H(+) = GDP-alpha-D-mannose + diphosphate [RHEA:15229]
